Pathway: Lysine degradation - Metarhizium acridum
KEGG pathway maw00310
Organism: Metarhizium acridum (Eukaryotes > Fungi > Ascomycetes > Sordariomycetes)
Projected from a reference pathway through KEGG orthologs, so not all of it need apply to this organism.
Class: Metabolism > Amino acid metabolism

Reactions:
5-Oxopentanoate <=> Glutarate. 5-Oxopentanoate + NAD+ + H2O <=> Glutarate + NADH + H+ (R02401, EC 1.2.1.20). Catalysed by succinate-semialdehyde dehydrogenase / glutarate-semialdehyde dehydrogenase: UGA2_2 (19250520).
Glutaryl-CoA => Crotonoyl-CoA. Glutaryl-CoA + Electron-transferring flavoprotein <=> Crotonoyl-CoA + Reduced electron-transferring flavoprotein + CO2 (R02488, EC 1.3.8.6). Catalysed by glutaryl-CoA dehydrogenase: J3458_021697 (19245801).
Crotonoyl-CoA => (S)-3-Hydroxybutanoyl-CoA. (S)-3-Hydroxybutanoyl-CoA <=> Crotonoyl-CoA + H2O (R03026, EC 4.2.1.17). Catalysed by enoyl-CoA hydratase: J3458_007151 (19244942), J3458_019123 (19252149).
Acetoacetyl-CoA => Acetyl-CoA. 2 Acetyl-CoA <=> CoA + Acetoacetyl-CoA (R00238, EC 2.3.1.9). Catalysed by acetyl-CoA C-acetyltransferase: J3458_001997 (19244993), ERG10_1 (19250919).
[Dihydrolipoyllysine-residue succinyltransferase] S-glutaryldihydrolipoyllysine => Glutaryl-CoA. Glutaryl-CoA + Enzyme N6-(dihydrolipoyl)lysine <=> CoA + [Dihydrolipoyllysine-residue succinyltransferase] S-glutaryldihydrolipoyllysine (R02571, EC 2.3.1.61). Catalysed by 2-oxoglutarate dehydrogenase E2 component (dihydrolipoamide succinyltransferase): KGD2_1 (19244440).
Enzyme N6-(dihydrolipoyl)lysine => Enzyme N6-(lipoyl)lysine. Enzyme N6-(dihydrolipoyl)lysine + NAD+ <=> Enzyme N6-(lipoyl)lysine + NADH + H+ (R07618, EC 1.8.1.4). Catalysed by dihydrolipoyl dehydrogenase: LPD1_2 (19244422), LPD1_1 (90961541).
L-Lysine => N6-(L-1,3-Dicarboxypropyl)-L-lysine. N6-(L-1,3-Dicarboxypropyl)-L-lysine + NAD+ + H2O <=> L-Lysine + 2-Oxoglutarate + NADH + H+ (R00715, EC 1.5.1.7). Catalysed by saccharopine dehydrogenase (NAD+, L-lysine forming): LYS1_6 (19254001).
N6-(L-1,3-Dicarboxypropyl)-L-lysine <=> L-2-Aminoadipate 6-semialdehyde. N6-(L-1,3-Dicarboxypropyl)-L-lysine + NADP+ + H2O <=> L-Glutamate + L-2-Aminoadipate 6-semialdehyde + NADPH + H+ (R02315, EC 1.5.1.10). Catalysed by saccharopine dehydrogenase (NADP+, L-glutamate forming): LYS9_1 (19245701).
L-Pipecolate => (S)-2,3,4,5-Tetrahydropyridine-2-carboxylate. L-Pipecolate + Oxygen <=> (S)-2,3,4,5-Tetrahydropyridine-2-carboxylate + Hydrogen peroxide (R02204, EC 1.5.3.7). Catalysed by sarcosine oxidase / L-pipecolate oxidase: J3458_000690 (19247758), J3458_000650 (19247789), J3458_014336 (19248796), J3458_021420 (19253585), J3458_014282 (19254047).
Protein lysine => Protein N6-methyl-L-lysine. Protein lysine + S-Adenosyl-L-methionine <=> Protein N6-methyl-L-lysine + S-Adenosyl-L-homocysteine (R03875, EC 2.1.1.354, 2.1.1.355, 2.1.1.359, 2.1.1.360). Catalysed by [histone H3]-lysine4 N-trimethyltransferase ASH1L: J3458_014309 (19252249), J3458_021190 (90964204); [histone H3]-lysine9 N-trimethyltransferase SUV39H: DIM5_1 (19253405); [histone H3]-lysine79 N-trimethyltransferase: DOT1_2 (19248444); [histone H3]-lysine36 N-trimethyltransferase: SET2_1 (19249321).
Protein N6-methyl-L-lysine => Protein N6,N6-dimethyl-L-lysine. S-Adenosyl-L-methionine + Protein N6-methyl-L-lysine <=> S-Adenosyl-L-homocysteine + Protein N6,N6-dimethyl-L-lysine (R04866, EC 2.1.1.354, 2.1.1.355, 2.1.1.359, 2.1.1.360, 2.1.1.362). Catalysed by [histone H3]-lysine4 N-trimethyltransferase ASH1L: J3458_014309, J3458_021190; [histone H3]-lysine9 N-trimethyltransferase SUV39H: DIM5_1; [histone H3]-lysine79 N-trimethyltransferase: DOT1_2; [histone H4]-N-methyl-L-lysine20 N-methyltransferase: set9_2 (90961558); [histone H3]-lysine36 N-trimethyltransferase: SET2_1.
Protein N6,N6-dimethyl-L-lysine => Protein N6,N6,N6-trimethyl-L-lysine. S-Adenosyl-L-methionine + Protein N6,N6-dimethyl-L-lysine <=> S-Adenosyl-L-homocysteine + Protein N6,N6,N6-trimethyl-L-lysine (R04867, EC 2.1.1.354, 2.1.1.355, 2.1.1.359, 2.1.1.360). Catalysed by [histone H3]-lysine4 N-trimethyltransferase ASH1L: J3458_014309, J3458_021190; [histone H3]-lysine9 N-trimethyltransferase SUV39H: DIM5_1; [histone H3]-lysine79 N-trimethyltransferase: DOT1_2; [histone H3]-lysine36 N-trimethyltransferase: SET2_1.
N6,N6,N6-Trimethyl-L-lysine => (3S)-3-Hydroxy-N6,N6,N6-trimethyl-L-lysine. N6,N6,N6-Trimethyl-L-lysine + 2-Oxoglutarate + Oxygen <=> (3S)-3-Hydroxy-N6,N6,N6-trimethyl-L-lysine + Succinate + CO2 (R03451, EC 1.14.11.8). Catalysed by trimethyllysine dioxygenase: J3458_020840 (19253262).
4-Trimethylammoniobutanal => 4-Trimethylammoniobutanoate. 4-Trimethylammoniobutanal + NAD+ + H2O <=> 4-Trimethylammoniobutanoate + NADH + H+ (R03283, EC 1.2.1.3). Catalysed by aldehyde dehydrogenase (NAD+): ALD5_1 (19244405), J3458_005072 (19244542), ALD2_5 (19246660), ALD2_1 (19248568), ALD2_8 (19251172), J3458_013129 (19252510), J3458_004954 (90962426).
